Serine biosynthesis in Acidisoma PAMC 29798

Genome GCF_030252425.1 (Alphaproteobacteria); 4 of 4 orthologous groups present.

- SerA, Phosphoglycerate dehydrogenase (COG0111; EC 1.1.1.95): QP803_RS01070 (WP_284945836.1, 328 aa), QP803_RS09525 (WP_284947530.1, 327 aa), QP803_RS09750 (WP_284947570.1, 528 aa), QP803_RS14135 (WP_284944108.1, 331 aa), QP803_RS17455 (WP_284944751.1, 303 aa)
- SerC, Phosphoserine aminotransferase (COG1932; EC 2.6.1.52): QP803_RS09745 (WP_284947569.1, 394 aa)
- SerB, Phosphoserine phosphatase (COG0560; EC 3.1.3.3): QP803_RS06740 (WP_284947019.1, 272 aa)
- GlyA, Glycine/serine hydroxymethyltransferase (COG0112; EC 2.1.2.1): QP803_RS12565 (WP_284943819.1, 432 aa)
